Organism: Utricularia gibba
Source: MapMan bin assignment (PLAZA 5.0)

Genes assigned to this bin (1):
- unitig_22.g6110

MapMan bin: RNA processing > RNA 3'-end processing > mRNA polyadenylation > Cleavage and Polyadenylation Specificity Factor (CPSF) complex > nuclease component CPSF73-I
Identifier: 16.3.1.2.3
Parent bin: RNA processing > RNA 3'-end processing > mRNA polyadenylation > Cleavage and Polyadenylation Specificity Factor (CPSF) complex
